Gut microbiome atlas model msp_0653: One carbon pool by folate
Organism: Muribaculaceae bacterium sp2 (metagenomic species pangenome msp_0653)
17 reactions.
The model file names no subsystems; reactions are grouped by the subsystem or pathway that their identifiers have in BiGG, VMH, KEGG or MetaCyc, so a group may be only a fragment of its pathway.

1. 5,6,7,8-Tetrahydrofolate:NAD+ oxidoreductase, EC 1.5.1.3
   NADH + H+ + Dihydrofolate -> NAD + Tetrahydrofolate  (cytosol)

2. Formate:tetrahydrofolate ligase (ADP-forming), EC 3.5.4.9, 6.3.4.3
   ATP + Formate + Tetrahydrofolate -> ADP + Phosphate + 10-Formyltetrahydrofolate  (cytosol)

3. 5,10-Methenyltetrahydrofolate 5-hydrolase(decyclizing), EC 3.5.4.9, 6.3.4.3
   H2O + 5-10-Methenyltetrahydrofolate <-> H+ + 10-Formyltetrahydrofolate  (cytosol)

4. 10-Formyltetrahydrofolate:L-methionyl-tRNA N-formyltransferase, EC 2.1.2.9
   10-Formyltetrahydrofolate + L-Methionyl-tRNA -> H+ + Tetrahydrofolate + N-Formylmethionyl-tRNA  (cytosol)

5. dihydrofolate reductase, EC 1.5.1.3
   2 NADP + Tetrahydrofolate -> 2 NADPH + 2 H+ + Folate  (cytosol)

6. 5,6,7,8-Tetrahydrofolate:NAD+ oxidoreductase, EC 1.5.1.3
   2 NAD + Tetrahydrofolate <-> 2 NADH + 2 H+ + Folate  (cytosol)

7. 5,6,7,8-Tetrahydrofolate:NADP+ oxidoreductase, EC 1.5.1.3
   NADPH + H+ + Dihydrofolate -> NADP + Tetrahydrofolate  (cytosol)

8. 5,10-methylenetetrahydrofolate:NADP+ oxidoreductase, EC 1.5.1.5
   NADP + 5-10-Methylenetetrahydrofolate <-> NADPH + 5-10-Methenyltetrahydrofolate  (cytosol)

9. S-Aminomethyldihydrolipoylprotein:(6S)-tetrahydrofolate, EC 2.1.2.10
   H2O + 5-10-Methenyltetrahydrofolate <-> H+ + 5-Formyltetrahydrofolate  (cytosol)

10. 5-Formyltetrahydrofolate cyclo-ligase (ADP-forming), EC 6.3.3.2
   ATP + 5-Formyltetrahydrofolate -> ADP + Phosphate + 5-10-Methenyltetrahydrofolate  (cytosol)

11. rxn03005, EC 2.1.2.2
   H2O + 5-10-Methenyltetrahydrofolate + GAR -> 2 H+ + Tetrahydrofolate + N-Formyl-GAR  (cytosol)

12. 5-Formyltetrahydrofolate:L-glutamate N-formiminotransferase, EC 2.1.2.5
   L-Glutamate + 5-Formyltetrahydrofolate -> H+ + Tetrahydrofolate + N-Formyl-L-glutamate  (cytosol)

13. 5-methyltetrahydrofolate:NADP+ oxidoreductase, EC 1.5.1.20, 1.7.99.5
   NADPH + H+ + 5-10-Methylenetetrahydrofolate -> NADP + 5-Methyltetrahydrofolate  (cytosol)

14. Dihydrofolate:NAD+ oxidoreductase, EC 1.5.1.3
   NAD + Dihydrofolate -> NADH + H+ + Folate  (cytosol)

15. Dihydrofolate:NADP+ oxidoreductase, EC 1.5.1.3
   NADP + Dihydrofolate -> NADPH + H+ + Folate  (cytosol)

16. 5-Formiminotetrahydrofolate ammonia-lyase (cyclizing), EC 4.3.1.4
   2 H+ + 5-Formiminotetrahydrofolate -> NH3 + 5-10-Methenyltetrahydrofolate  (cytosol)

17. 5-methyltetrahydrofolate:NAD+ oxidoreductase, EC 1.5.1.20
   NADH + H+ + 5-10-Methylenetetrahydrofolate -> NAD + 5-Methyltetrahydrofolate  (cytosol)